MapMan bin: RNA processing > organelle machinery > RNA modification > C-to-U RNA editing > PPR-type RNA editing factor activities > RNA editing factor (OTP85)
Species: Magnolia biondii
Database: MapMan bin assignment (PLAZA 5.0)
Identifier: 16.11.3.3.4.50
Parent bin: RNA processing > organelle machinery > RNA modification > C-to-U RNA editing > PPR-type RNA editing factor activities

Genes assigned to this bin (1):
- MBI02_g15391_MAGBIO
